Phosphatidylglycerol biosynthesis in Magnaporthiopsis poae ATCC 64411

Class: Phospholipid metabolism. Proteins placed by automatic annotation (unreviewed entries).

Sub-pathway: phosphatidylglycerol from CDP-diacylglycerol
Step 1 of 2: CDP-diacylglycerol--glycerol-3-phosphate 1-phosphatidyltransferase (EC 2.7.8.5). Genes: MAPG_09128 (A0A0C4E950)
  a CDP-1,2-diacyl-sn-glycerol + sn-glycerol 3-phosphate = a 1,2-diacyl-sn-glycero-3-phospho-(1'-sn-glycero-3'-phosphate) + CMP + H(+) [RHEA:12593]
